# Carubv10018382m.g targets

Organism: Capsella rubella
Source: PlantRegMap
Method: promoter scan with the factor's binding motif, no further support

Genes with the motif in their promoter (424):
Carubv10019326m.g, Carubv10006136m.g, Carubv10013059m.g, Carubv10022856m.g, Carubv10005586m.g, Carubv10015015m.g, Carubv10018590m.g, Carubv10026589m.g, Carubv10026376m.g, Carubv10013284m.g, Carubv10020481m.g, Carubv10005243m.g, Carubv10021857m.g, Carubv10026339m.g, Carubv10019455m.g, Carubv10009809m.g, Carubv10007818m.g, Carubv10016622m.g, Carubv10014782m.g, Carubv10007027m.g, Carubv10024717m.g, Carubv10001513m.g, Carubv10016482m.g, Carubv10025433m.g, Carubv10025084m.g,
Carubv10010488m.g, Carubv10020394m.g, Carubv10026867m.g, Carubv10015486m.g, Carubv10017324m.g, Carubv10005363m.g, Carubv10016994m.g, Carubv10017968m.g, Carubv10015758m.g, Carubv10012383m.g, Carubv10019712m.g, Carubv10013730m.g, Carubv10007449m.g, Carubv10013296m.g, Carubv10003166m.g, Carubv10028415m.g, Carubv10019960m.g, Carubv10008474m.g, Carubv10028503m.g, Carubv10004099m.g, Carubv10024175m.g, Carubv10017409m.g, Carubv10016041m.g, Carubv10007661m.g, Carubv10020251m.g,
Carubv10013597m.g, Carubv10004666m.g, Carubv10028374m.g, Carubv10015705m.g, Carubv10007759m.g, Carubv10027627m.g, Carubv10014536m.g, Carubv10027278m.g, Carubv10028677m.g, Carubv10003202m.g, Carubv10016566m.g, Carubv10008694m.g, Carubv10001418m.g, Carubv10011319m.g, Carubv10008754m.g, Carubv10019670m.g, Carubv10026682m.g, Carubv10027861m.g, Carubv10025311m.g, Carubv10007874m.g, Carubv10010235m.g, Carubv10006142m.g, Carubv10010160m.g, Carubv10011633m.g, Carubv10008910m.g,
Carubv10022270m.g, Carubv10024055m.g, Carubv10021667m.g, Carubv10015820m.g, Carubv10025246m.g, Carubv10003397m.g, Carubv10002661m.g, Carubv10025388m.g, Carubv10015958m.g, Carubv10019926m.g, Carubv10002131m.g, Carubv10004278m.g, Carubv10018564m.g, Carubv10010287m.g, Carubv10018676m.g, Carubv10013176m.g, Carubv10021748m.g, Carubv10005154m.g, Carubv10006755m.g, Carubv10017459m.g, Carubv10009669m.g, Carubv10025453m.g, Carubv10024420m.g, Carubv10026774m.g, Carubv10011557m.g,
Carubv10020891m.g, Carubv10001757m.g, Carubv10019067m.g, Carubv10004603m.g, Carubv10023135m.g, Carubv10004904m.g, Carubv10021065m.g, Carubv10004830m.g, Carubv10012169m.g, Carubv10004958m.g, Carubv10005517m.g, Carubv10023663m.g, Carubv10001971m.g, Carubv10017063m.g, Carubv10000553m.g, Carubv10027492m.g, Carubv10015577m.g, Carubv10010350m.g, Carubv10017635m.g, Carubv10014842m.g, Carubv10001912m.g, Carubv10010450m.g, Carubv10021929m.g, Carubv10017219m.g, Carubv10023584m.g,
Carubv10014282m.g, Carubv10004698m.g, Carubv10005134m.g, Carubv10020898m.g, Carubv10023435m.g, Carubv10024327m.g, Carubv10023728m.g, Carubv10001608m.g, Carubv10005840m.g, Carubv10019276m.g, Carubv10025899m.g, Carubv10009807m.g, Carubv10007358m.g, Carubv10016998m.g, Carubv10020606m.g, Carubv10004179m.g, Carubv10000901m.g, Carubv10014455m.g, Carubv10005315m.g, Carubv10023940m.g, Carubv10006004m.g, Carubv10004313m.g, Carubv10018114m.g, Carubv10025231m.g, Carubv10005882m.g,
Carubv10021034m.g, Carubv10021947m.g, Carubv10016969m.g, Carubv10005373m.g, Carubv10011942m.g, Carubv10009400m.g, Carubv10023933m.g, Carubv10022884m.g, Carubv10007242m.g, Carubv10016743m.g, Carubv10028426m.g, Carubv10028570m.g, Carubv10001022m.g, Carubv10027664m.g, Carubv10018900m.g, Carubv10000845m.g, Carubv10019905m.g, Carubv10007716m.g, Carubv10003223m.g, Carubv10016732m.g, Carubv10001860m.g, Carubv10007238m.g, Carubv10006442m.g, Carubv10017314m.g, Carubv10009112m.g,
Carubv10003590m.g, Carubv10001046m.g, Carubv10021757m.g, Carubv10020782m.g, Carubv10012219m.g, Carubv10022058m.g, Carubv10004480m.g, Carubv10021037m.g, Carubv10026545m.g, Carubv10010338m.g, Carubv10010950m.g, Carubv10008742m.g, Carubv10013786m.g, Carubv10012704m.g, Carubv10017399m.g, Carubv10028272m.g, Carubv10013266m.g, Carubv10004671m.g, Carubv10021810m.g, Carubv10011995m.g, Carubv10004022m.g, Carubv10010254m.g, Carubv10007452m.g, Carubv10016200m.g, Carubv10005213m.g,
Carubv10025237m.g, Carubv10002739m.g, Carubv10001442m.g, Carubv10013743m.g, Carubv10010238m.g, Carubv10028247m.g, Carubv10004520m.g, Carubv10005893m.g, Carubv10011567m.g, Carubv10017352m.g, Carubv10026196m.g, Carubv10014088m.g, Carubv10025694m.g, Carubv10027151m.g, Carubv10002947m.g, Carubv10002172m.g, Carubv10024506m.g, Carubv10002560m.g, Carubv10015337m.g, Carubv10026407m.g, Carubv10003113m.g, Carubv10020491m.g, Carubv10009111m.g, Carubv10027726m.g, Carubv10026780m.g,
Carubv10021862m.g, Carubv10026362m.g, Carubv10020983m.g, Carubv10014380m.g, Carubv10006134m.g, Carubv10028629m.g, Carubv10018899m.g, Carubv10020587m.g, Carubv10019038m.g, Carubv10007310m.g, Carubv10012574m.g, Carubv10024640m.g, Carubv10014925m.g, Carubv10028115m.g, Carubv10025875m.g, Carubv10003934m.g, Carubv10016471m.g, Carubv10023348m.g, Carubv10017276m.g, Carubv10028277m.g, Carubv10026727m.g, Carubv10004565m.g, Carubv10001263m.g, Carubv10024953m.g, Carubv10000458m.g,
Carubv10011251m.g, Carubv10024692m.g, Carubv10008559m.g, Carubv10010383m.g, Carubv10014773m.g, Carubv10018187m.g, Carubv10016288m.g, Carubv10025096m.g, Carubv10002343m.g, Carubv10017241m.g, Carubv10000975m.g, Carubv10016335m.g, Carubv10008735m.g, Carubv10001161m.g, Carubv10027258m.g, Carubv10011933m.g, Carubv10019269m.g, Carubv10025541m.g, Carubv10014957m.g, Carubv10012452m.g, Carubv10011984m.g, Carubv10019863m.g, Carubv10009796m.g, Carubv10020971m.g, Carubv10003730m.g,
Carubv10022740m.g, Carubv10022012m.g, Carubv10002138m.g, Carubv10006944m.g, Carubv10026432m.g, Carubv10006008m.g, Carubv10004718m.g, Carubv10013090m.g, Carubv10020404m.g, Carubv10005655m.g, Carubv10019360m.g, Carubv10021145m.g, Carubv10025466m.g, Carubv10012154m.g, Carubv10002029m.g, Carubv10023958m.g, Carubv10009938m.g, Carubv10023301m.g, Carubv10019122m.g, Carubv10025704m.g, Carubv10021764m.g, Carubv10014217m.g, Carubv10009356m.g, Carubv10019022m.g, Carubv10017827m.g,
Carubv10007569m.g, Carubv10018946m.g, Carubv10000547m.g, Carubv10017586m.g, Carubv10021135m.g, Carubv10012725m.g, Carubv10016066m.g, Carubv10017560m.g, Carubv10024286m.g, Carubv10026954m.g, Carubv10002386m.g, Carubv10021608m.g, Carubv10001297m.g, Carubv10009068m.g, Carubv10019724m.g, Carubv10009897m.g, Carubv10024243m.g, Carubv10001654m.g, Carubv10000160m.g, Carubv10025015m.g, Carubv10019564m.g, Carubv10000754m.g, Carubv10006287m.g, Carubv10024226m.g, Carubv10005450m.g,
Carubv10003187m.g, Carubv10008954m.g, Carubv10026934m.g, Carubv10003657m.g, Carubv10005960m.g, Carubv10011830m.g, Carubv10006498m.g, Carubv10010070m.g, Carubv10003799m.g, Carubv10001457m.g, Carubv10008500m.g, Carubv10006459m.g, Carubv10018487m.g, Carubv10028689m.g, Carubv10020231m.g, Carubv10006227m.g, Carubv10000731m.g, Carubv10018836m.g, Carubv10022122m.g, Carubv10012299m.g, Carubv10011889m.g, Carubv10026279m.g, Carubv10002878m.g, Carubv10007559m.g, Carubv10024949m.g,
Carubv10014112m.g, Carubv10012564m.g, Carubv10010451m.g, Carubv10026608m.g, Carubv10003591m.g, Carubv10020499m.g, Carubv10004321m.g, Carubv10011751m.g, Carubv10003875m.g, Carubv10015845m.g, Carubv10021756m.g, Carubv10012722m.g, Carubv10025224m.g, Carubv10008153m.g, Carubv10018119m.g, Carubv10011357m.g, Carubv10007590m.g, Carubv10017817m.g, Carubv10006063m.g, Carubv10000868m.g, Carubv10026460m.g, Carubv10026004m.g, Carubv10021395m.g, Carubv10025185m.g, Carubv10021016m.g,
Carubv10004848m.g, Carubv10019719m.g, Carubv10023312m.g, Carubv10014823m.g, Carubv10011747m.g, Carubv10013560m.g, Carubv10013659m.g, Carubv10026123m.g, Carubv10012789m.g, Carubv10025156m.g, Carubv10007214m.g, Carubv10027308m.g, Carubv10014706m.g, Carubv10001097m.g, Carubv10000694m.g, Carubv10022097m.g, Carubv10016216m.g, Carubv10025174m.g, Carubv10017754m.g, Carubv10002675m.g, Carubv10015610m.g, Carubv10021808m.g, Carubv10007877m.g, Carubv10002984m.g, Carubv10023074m.g,
Carubv10004358m.g, Carubv10025034m.g, Carubv10026335m.g, Carubv10010178m.g, Carubv10009989m.g, Carubv10025023m.g, Carubv10002165m.g, Carubv10020655m.g, Carubv10005071m.g, Carubv10016293m.g, Carubv10026389m.g, Carubv10025655m.g, Carubv10025510m.g, Carubv10010243m.g, Carubv10024049m.g, Carubv10009736m.g, Carubv10002399m.g, Carubv10009201m.g, Carubv10011454m.g, Carubv10021236m.g, Carubv10024942m.g, Carubv10019594m.g, Carubv10014064m.g, Carubv10018009m.g
